AMP biosynthesis via salvage pathway in Planococcus halocryophilus

Class: Purine metabolism. Proteins placed by automatic annotation (unreviewed entries).

Sub-pathway: AMP from ADP
Step 1 of 1: adenylate kinase (EC 2.7.4.3). Genes: adk (BBI08_13265, A0A1C7DTH0)
  AMP + ATP = 2 ADP [RHEA:12973]

Sub-pathway: AMP from adenine
Step 1 of 1: adenine phosphoribosyltransferase (EC 2.4.2.7). Genes: apt (BBI08_02825, A0A1C7DMN4)
  AMP + diphosphate = 5-phospho-alpha-D-ribose 1-diphosphate + adenine [RHEA:16609]
